EMBL GEMs Knoellia sinensis KCTC 19936: Threonine and Lysine Metabolism
Organism: Knoellia sinensis KCTC 19936
13 reactions and 18 genes.
The model file names no subsystems; reactions are grouped by the subsystem or pathway that their identifiers have in BiGG, VMH, KEGG or MetaCyc, so a group may be only a fragment of its pathway.

1. Aspartate kinase (ASPK), EC 2.7.2.4
   L-Aspartate + ATP <=> 4-Phospho-L-aspartate + ADP  (cytosol)
   Genes: WP_035918837.1

2. Aspartate-semialdehyde dehydrogenase (ASAD), EC 1.2.1.11
   L-Aspartate 4-semialdehyde + NADP+ + Phosphate <=> 4-Phospho-L-aspartate + H+ + NADPH  (cytosol)
   Genes: WP_035910759.1 or WP_035918916.1

3. L-allo-threonine dehydrogenase (ATHRDHr), EC 1.1.1.381
   L-Allo-threonine + NADP+ <=> L-2-Amino-3-oxobutanoate + H+ + NADPH  (cytosol)
   Genes: WP_035912089.1 or WP_052109419.1

4. Homoserine dehydrogenase (NADPH) (HSDy), EC 1.1.1.3
   L-Homoserine + NADP+ <=> L-Aspartate 4-semialdehyde + H+ + NADPH  (cytosol)
   Genes: WP_035911923.1

5. Dihydrodipicolinate synthase (DHDPS)
   L-Aspartate 4-semialdehyde + Pyruvate => 2,3-Dihydrodipicolinate + H+ + 2 H2O  (cytosol)
   Genes: WP_035910914.1 or WP_035918030.1

6. Dihydrodipicolinate reductase (NADPH) (DHDPRy), EC 1.3.1.26
   2,3-Dihydrodipicolinate + H+ + NADPH => NADP+ + 2,3,4,5-Tetrahydrodipicolinate  (cytosol)
   Genes: WP_035910929.1

7. Tetrahydrodipicolinate succinylase (THDPS), EC 2.3.1.117
   H2O + Succinyl-CoA + 2,3,4,5-Tetrahydrodipicolinate => CoA + N-Succinyl-2-L-amino-6-oxoheptanedioate  (cytosol)
   Genes: WP_035913114.1 or WP_052109710.1

8. Succinyldiaminopimelate transaminase (SDPTA), EC 2.6.1.17
   2-Oxoglutarate + N-Succinyl-LL-2,6-diaminoheptanedioate <=> L-Glutamate + N-Succinyl-2-L-amino-6-oxoheptanedioate  (cytosol)
   Genes: WP_035913125.1 or WP_035916734.1

9. Homoserine kinase (HSK), EC 2.7.1.39
   ATP + L-Homoserine => ADP + H+ + O-Phospho-L-homoserine  (cytosol)
   Genes: WP_035911497.1

10. Threonine synthase (THRS), EC 4.2.3.1
   H2O + O-Phospho-L-homoserine => Phosphate + L-Threonine  (cytosol)
   Genes: WP_035911498.1

11. Succinyl-diaminopimelate desuccinylase (SDPDS), EC 3.5.1.18
   H2O + N-Succinyl-LL-2,6-diaminoheptanedioate => LL-2,6-Diaminoheptanedioate + Succinate  (cytosol)
   Genes: WP_035913108.1

12. Diaminopimelate epimerase (DAPE), EC 5.1.1.7
   LL-2,6-Diaminoheptanedioate <=> Meso-2,6-Diaminoheptanedioate  (cytosol)
   Genes: WP_052109259.1

13. Diaminopimelate decarboxylase (DAPDC), EC 4.1.1.20
   Meso-2,6-Diaminoheptanedioate + H+ => CO2 + L-Lysine  (cytosol)
   Genes: WP_035911501.1